Cysteine biosynthesis in Halococcus dombrowskii H4

Genome GCF_022870485.1 (Euryarchaeota); 4 of 8 orthologous groups present.

- CysH, Phosphoadenylyl sulfate (PAPS) reductase (COG0175; EC 1.8.4.8): MUK72_RS05935 (WP_004055901.1, 323 aa)
- CysI, Sulfite reductase beta subunit (hemoprotein) (COG0155; EC 1.8.1.2): MUK72_RS01080 (WP_244702933.1, 590 aa)
- CysE, Serine acetyltransferase (COG1045; EC 2.3.1.30): MUK72_RS09025 (WP_004052133.1, 188 aa)
- CysK, Cysteine synthase (COG0031; EC 2.5.1.47): MUK72_RS05955 (WP_244704789.1, 308 aa)
Not found in this genome: CysN (COG2895), MET3 (COG2046), CysC (COG0529), CysJ (COG0369)
